Organism: Lupinus albus
Source: MapMan bin assignment (PLAZA 5.0)

Genes assigned to this bin (2):
- Lalb_Chr01g0017301
- Lalb_Chr20g0110501

MapMan bin: RNA processing > RNA surveillance > exosome complex > EXO9 core complex > component RRP43
Identifier: 16.4.1.1.4
Parent bin: RNA processing > RNA surveillance > exosome complex > EXO9 core complex
